Organism: Streptomyces oceani. Proteins placed by automatic annotation (unreviewed entries).

Other members. Genes: AN216_13245 (A0A1E7KGL0)

Pathway: mycobactin biosynthesis (siderophore biosynthesis) in Streptomyces oceani.
